A KEGG organism pathway
Organism: Emergencia timonensis (Prokaryotes > Bacteria > Clostridia > Emergencia)
The steps and any description are KEGG's general ones. This genome's genes are matched to them by orthology.

[Interactions and regulation (reference wiring, genes placed by orthology)]
  iscS1/iscS2 activates thiI.
  thiI binds moeB.
  thiS activates moeB.

[Genes]
  iscS1 (CE91St48_14990): cysteine desulfurase [K04487; EC 2.8.1.7]
  iscS2 (CE91St48_19000): cysteine desulfurase IscS [K04487; EC 2.8.1.7]
  mnmA (CE91St48_19020): tRNA-specific 2-thiouridylase MnmA [K00566; EC 2.8.1.13]
  thiI (CE91St48_15000): putative tRNA sulfurtransferase [K03151; EC 2.8.1.4]
  thiS (CE91St48_39560): thiamine biosynthesis protein ThiS [K03154]
  moeB (CE91St48_39550): thiamine biosynthesis protein ThiF [K03148; EC 2.7.7.73]

This pathway is Sulfur relay system - Emergencia timonensis.
KEGG pathway etm04122
Class: Genetic Information Processing > Folding, sorting and degradation
